One subsystem of EMBL GEMs Flavobacterium gilvum EM1308, a genome-scale metabolic model of Flavobacterium gilvum EM1308: 9 reactions and 6 genes.
The model file names no subsystems; reactions are grouped by the subsystem or pathway that their identifiers have in BiGG, VMH, KEGG or MetaCyc, so a group may be only a fragment of its pathway.

reaction | equation | compartment | EC | gene rule | PMID
Dihydrofolate reductase | 7,8-Dihydrofolate + NADP+ ⇌ NADPH + Folate | cytosol | - | WP_035639643.1 | -
Glycolaldehyde dehydrogenase | Glycolaldehyde + H2O + NAD+ → Glycolate + 2 H+ + NADH | cytosol | 1.2.1.21 | WP_035640694.1 | -
Methylenetetrahydrofolate dehydrogenase (NADP) | 5,10-Methylenetetrahydrofolate + NADP+ ⇌ 5,10-Methenyltetrahydrofolate + NADPH | cytosol | 1.5.1.5 | WP_035640873.1 | -
Methenyltetrahydrofolate cyclohydrolase | H2O + 5,10-Methenyltetrahydrofolate ⇌ 10-Formyltetrahydrofolate + H+ | cytosol | 3.5.4.9 | WP_035640873.1 | -
Formyltetrahydrofolate deformylase | 10-Formyltetrahydrofolate + H2O → Formate + H+ + 5,6,7,8-Tetrahydrofolate | cytosol | 3.5.1.10 | WP_035639002.1 | -
Formate-tetrahydrofolate ligase | ATP + Formate + 5,6,7,8-Tetrahydrofolate → 10-Formyltetrahydrofolate + ADP + Phosphate | cytosol | 6.3.4.3 | WP_035640873.1 | -
Tetrahydrofolate aminomethyltransferase | H2O + 5,10-Methenyltetrahydrofolate → 5-Formyltetrahydrofolate + H+ | cytosol | 2.1.2.10 | WP_035637796.1 | -
Aminomethyltransferase | 5-Formyltetrahydrofolate + H+ → H2O + 5,10-Methenyltetrahydrofolate | cytosol | 2.1.2.10 | WP_035636418.1 | -
5 formethyltetrahydrofolate cyclo ligase | 5-Formyltetrahydrofolate + ATP → ADP + 5,10-Methenyltetrahydrofolate + Phosphate | cytosol | 6.3.3.2 | WP_035636418.1 | -

Genes: WP_035639643.1, WP_035636418.1, WP_035639002.1, WP_035640873.1, WP_035640694.1, WP_035637796.1

Subsystem: Folate Metabolism